Pathway: Carbon fixation in photosynthetic organisms - Triticum dicoccoides (wild emmer wheat)
KEGG pathway tdc00710
Organism: Triticum dicoccoides (wild emmer wheat) (Eukaryotes > Plants > Monocots > Grass family)
Derived from the reference map by orthology, which does not show that the pathway is active here.
Class: Metabolism > Energy metabolism

Reductive pentose phosphate cycle (Calvin cycle) (module M00165, complete in this genome):
1) CO2 + D-Ribulose 1,5-bisphosphate => 3-Phospho-D-glycerate. D-Ribulose 1,5-bisphosphate + CO2 + H2O <=> 2 3-Phospho-D-glycerate (R00024, EC 4.1.1.39). Catalysed by ribulose-bisphosphate carboxylase large chain: 119299275, 119268328; ribulose-bisphosphate carboxylase small chain: 119353011, 119353013, 119353014, 119353015, 119353016, 119353017, 119353018, 119353019, 119301124, 119301126, 119362073, 119362074, 119362075, 119362076, 119362077, 119362079, 119362080, 119308647, 119308649.
2) 3-Phospho-D-glycerate => 3-Phospho-D-glyceroyl phosphate. ATP + 3-Phospho-D-glycerate <=> ADP + 3-Phospho-D-glyceroyl phosphate (R01512, EC 2.7.2.3). Catalysed by phosphoglycerate kinase: 119348822, 119330922, 119316383, 119331911, 119267700, 119285144, 119337870, 119323332.
3) 3-Phospho-D-glyceroyl phosphate => D-Glyceraldehyde 3-phosphate. D-Glyceraldehyde 3-phosphate + Orthophosphate + NAD+ <=> 3-Phospho-D-glyceroyl phosphate + NADH + H+ (R01061, EC 1.2.1.12). Catalysed by glyceraldehyde 3-phosphate dehydrogenase (phosphorylating): 119326674, 119329184, 119279267, 119295487, 119296231, 119331115, 119316370, 119317019, 119335591, 119322848, 119338412, 119339882, 119294985. Alternatively: D-Glyceraldehyde 3-phosphate + Orthophosphate + NADP+ <=> 3-Phospho-D-glyceroyl phosphate + NADPH + H+ (R01063, EC 1.2.1.13). Catalysed by glyceraldehyde-3-phosphate dehydrogenase (NADP+) (phosphorylating): 119291849, 119364491, 119355368, 119303962.
4) D-Glyceraldehyde 3-phosphate <=> Glycerone phosphate (R01015, EC 5.3.1.1). Catalysed by triosephosphate isomerase (TIM): 119311312, 119277563, 119266960, 119302630, 119269545, 119274758.
5) D-Glyceraldehyde 3-phosphate + Glycerone phosphate => D-Fructose 1,6-bisphosphate. D-Fructose 1,6-bisphosphate <=> Glycerone phosphate + D-Glyceraldehyde 3-phosphate (R01068, EC 4.1.2.13). Catalysed by fructose-bisphosphate aldolase, class I: 119329083, 119277820, 119277821, 119295384, 119266665, 119300692, 119286386, 119269814, 119269816, 119274417, 119308030, 119341931.
6) D-Fructose 1,6-bisphosphate => D-Fructose 6-phosphate. D-Fructose 1,6-bisphosphate + H2O <=> D-Fructose 6-phosphate + Orthophosphate (R00762, EC 3.1.3.11). Catalysed by fructose-1,6-bisphosphatase I: 119345611, 119277716, 119331499, 119281016, 119285233, 119269701, 119340501, 119290869.
7) D-Fructose 6-phosphate + D-Glyceraldehyde 3-phosphate <=> D-Erythrose 4-phosphate + D-Xylulose 5-phosphate (R01067, EC 2.2.1.1). Catalysed by transketolase: 119330019, 119367119, 119353075, 119287938, 119360468.
8) D-Erythrose 4-phosphate + Glycerone phosphate => Sedoheptulose 1,7-bisphosphate. Sedoheptulose 1,7-bisphosphate <=> Glycerone phosphate + D-Erythrose 4-phosphate (R01829, EC 4.1.2.13). Catalysed by fructose-bisphosphate aldolase, class I: 119329083, 119277820, 119277821, 119295384, 119266665, 119300692, 119286386, 119269814, 119269816, 119274417, 119308030, 119341931.
9) From the product of step 7: D-Erythrose 4-phosphate + D-Fructose 6-phosphate => Sedoheptulose 7-phosphate + D-Glyceraldehyde 3-phosphate. Sedoheptulose 7-phosphate + D-Glyceraldehyde 3-phosphate <=> D-Erythrose 4-phosphate + D-Fructose 6-phosphate (R08575, EC 2.2.1.2). Catalysed by transaldolase: 119329736, 119278236, 119337928, 119270174.
10) From the product of step 8: Sedoheptulose 1,7-bisphosphate => Sedoheptulose 7-phosphate. Sedoheptulose 1,7-bisphosphate + H2O <=> Sedoheptulose 7-phosphate + Orthophosphate (R01845, EC 3.1.3.37). Catalysed by sedoheptulose-bisphosphatase: 119277626, 119269612.
11) Sedoheptulose 7-phosphate + D-Glyceraldehyde 3-phosphate <=> D-Ribose 5-phosphate + D-Xylulose 5-phosphate (R01641, EC 2.2.1.1). Catalysed by transketolase: 119330019, 119367119, 119353075, 119287938, 119360468.
12) D-Ribose 5-phosphate <=> D-Ribulose 5-phosphate (R01056, EC 5.3.1.6). Catalysed by ribose 5-phosphate isomerase A: 119363988, 119312038, 119314420, 119354415, 119354857, 119322362, 119303385.
13) From the product of step 11: D-Xylulose 5-phosphate => D-Ribulose 5-phosphate. D-Ribulose 5-phosphate <=> D-Xylulose 5-phosphate (R01529, EC 5.1.3.1). Catalysed by ribulose-phosphate 3-epimerase: 119291547, 119310994, 119284619, 119302195.
14) D-Ribulose 5-phosphate => D-Ribulose 1,5-bisphosphate. ATP + D-Ribulose 5-phosphate <=> ADP + D-Ribulose 1,5-bisphosphate (R01523, EC 2.7.1.19). Catalysed by phosphoribulokinase: 119317519, 119323718.

C4-dicarboxylic acid cycle, NAD - malic enzyme type (module M00171, complete in this genome):
1) Phosphoenolpyruvate => Oxaloacetate. Orthophosphate + Oxaloacetate <=> H2O + Phosphoenolpyruvate + CO2 (R00345, EC 4.1.1.31). Catalysed by phosphoenolpyruvate carboxylase: 119275450, 119277043, 119280409, 119316795, 119332058, 119267516, 119301282, 119269045, 119338038, 119322500, 119308818.
2) Oxaloacetate <=> L-Aspartate. L-Aspartate + 2-Oxoglutarate <=> Oxaloacetate + L-Glutamate (R00355, EC 2.6.1.1). Catalysed by aspartate aminotransferase, cytoplasmic: 119277054, 119269062; aspartate aminotransferase, mitochondrial: 119330792, 119319280, 119322700, 119338875.
3) L-Aspartate <=> Oxaloacetate. Reaction R00355 (119277054, 119269062, 119330792, 119319280, 119322700, 119338875), as in step 2 of module M00171.
4) Oxaloacetate => (S)-Malate. (S)-Malate + NAD+ <=> Oxaloacetate + NADH + H+ (R00342, EC 1.1.1.37). Catalysed by malate dehydrogenase: 119332873, 119269103; malate dehydrogenase: 119276401, 119293066, 119311978, 119328995, 119349120, 119349661, 119298802, 119268512, 119336902, 119303315, 119287810, 119307052.
5) (S)-Malate => Pyruvate. (S)-Malate + NAD+ <=> Pyruvate + CO2 + NADH + H+ (R00214, EC 1.1.1.39). Catalysed by malate dehydrogenase (decarboxylating): 119363581, 119354435, 119335465, NAD-ME2 (119271014).
6) Pyruvate <=> L-Alanine. L-Alanine + 2-Oxoglutarate <=> Pyruvate + L-Glutamate (R00258, EC 2.6.1.2). Catalysed by alanine transaminase: 119309507, 119364526, 119353788, 119299323, 119301632, 119324191, 119307518, 119362972; glutamate--glyoxylate aminotransferase: 119363905, 119354714.
7) L-Alanine <=> Pyruvate. Reaction R00258 (119309507, 119364526, 119353788, 119299323, 119301632, 119324191, 119307518, 119362972, 119363905, 119354714), as in step 6 of module M00171.
8) Pyruvate => Phosphoenolpyruvate. ATP + Pyruvate + Orthophosphate <=> AMP + Phosphoenolpyruvate + Diphosphate (R00206, EC 2.7.9.1). Catalysed by pyruvate, orthophosphate dikinase: 119343102, 119278800, 119278811.

C4-dicarboxylic acid cycle, NADP - malic enzyme type (module M00172, complete in this genome):
1) Phosphoenolpyruvate => Oxaloacetate. Reaction R00345 (119275450, 119277043, 119280409, 119316795, 119332058, 119267516, 119301282, 119269045, 119338038, 119322500, 119308818), as in step 1 of module M00171.
2) Oxaloacetate => (S)-Malate. (S)-Malate + NADP+ <=> Oxaloacetate + NADPH + H+ (R00343, EC 1.1.1.82). Catalysed by malate dehydrogenase (NADP+): 119293070, 119329390, 119298570, 119336111.
3) (S)-Malate <=> Pyruvate + CO2. (S)-Malate + NADP+ <=> Pyruvate + CO2 + NADPH + H+ (R00216, EC 1.1.1.40). Catalysed by malate dehydrogenase (oxaloacetate-decarboxylating)(NADP+): 119276836, 119328962, 119276953, 119368113, 119267227, 119268880, 119268972, 119275090.
4) Pyruvate => Phosphoenolpyruvate. Reaction R00206 (119343102, 119278800, 119278811), as in step 8 of module M00171.

Further reactions:
Oxaloacetate => Phosphoenolpyruvate. ATP + Oxaloacetate <=> ADP + Phosphoenolpyruvate + CO2 (R00341, EC 4.1.1.49). Catalysed by phosphoenolpyruvate carboxykinase (ATP): 119285157, 119290951.

Compounds on the reference map, across all species:
H2O; CO2; Pyruvate; Oxaloacetate; L-Alanine; L-Aspartate; Phosphoenolpyruvate; D-Fructose 6-phosphate; Glycerone phosphate; D-Ribose 5-phosphate; D-Glyceraldehyde 3-phosphate; (S)-Malate; 3-Phospho-D-glycerate; D-Ribulose 5-phosphate; D-Xylulose 5-phosphate; 3-Phospho-D-glyceroyl phosphate; D-Erythrose 4-phosphate; D-Fructose 1,6-bisphosphate; Sedoheptulose 1,7-bisphosphate; D-Ribulose 1,5-bisphosphate; Sedoheptulose 7-phosphate

Modules complete in this genome:
C4-dicarboxylic acid cycle, phosphoenolpyruvate carboxykinase type (M00170)
C4-dicarboxylic acid cycle, NAD - malic enzyme type (M00171)
C4-dicarboxylic acid cycle, NADP - malic enzyme type (M00172)
CAM (Crassulacean acid metabolism), dark (M00168)
Reductive pentose phosphate cycle (Calvin cycle) (M00165)
CAM (Crassulacean acid metabolism), light (M00169)

Related pathways:
Glycolysis / Gluconeogenesis; Phenylalanine, tyrosine and tryptophan biosynthesis; Glyoxylate and dicarboxylate metabolism
